MapMan bin: Multi-process regulation > UPR (Unfolded Protein Response) signalling > S1P/S2P-bZIP17/28 pathway > transcription factor (bZIP17/28)
Species: Vanilla planifolia
Database: MapMan bin assignment (PLAZA 5.0)
Identifier: 27.11.2.3
Parent bin: Multi-process regulation > UPR (Unfolded Protein Response) signalling > S1P/S2P-bZIP17/28 pathway

Genes assigned to this bin (2):
- HPP92_002076
- HPP92_002082
